Organism: Falsibacillus albus. Proteins placed by automatic annotation (unreviewed entries).

Sub-pathway: phenylpyruvate from prephenate
Step 1 of 1: prephenate dehydratase (EC 4.2.1.51). Genes: pheA (D9X91_01400, A0A3L7K4S5)
  prephenate + H(+) = 3-phenylpyruvate + CO2 + H2O [RHEA:21648]

Pathway: L-phenylalanine biosynthesis (amino-acid biosynthesis) in Falsibacillus albus.
